Folate biosynthesis - Leptogranulimonas caecicola
KEGG pathway lcal00790
Organism: Leptogranulimonas caecicola (Prokaryotes > Bacteria > Actinomycetota > Leptogranulimonas)
Derived from the reference map by orthology, which does not show that the pathway is active here.
Class: Metabolism > Metabolism of cofactors and vitamins

[Tetrahydrobiopterin biosynthesis, GTP => BH4 (module M00842, partly present)]
(1) GTP => Formamidopyrimidine nucleoside triphosphate. GTP + H2O <=> Formamidopyrimidine nucleoside triphosphate (R00428, EC 3.5.4.16). Catalysed by GTP cyclohydrolase IA: folE (ATTO_01820).
(2) Formamidopyrimidine nucleoside triphosphate => 2,5-Diaminopyrimidine nucleoside triphosphate. Formamidopyrimidine nucleoside triphosphate + H2O <=> 2,5-Diaminopyrimidine nucleoside triphosphate + Formate (R05046, EC 3.5.4.16). Catalysed by GTP cyclohydrolase IA: folE.
(3) 2,5-Diaminopyrimidine nucleoside triphosphate <=> 2,5-Diamino-6-(5'-triphosphoryl-3',4'-trihydroxy-2'-oxopentyl)-amino-4-oxopyrimidine (R05048, EC 3.5.4.16). Catalysed by GTP cyclohydrolase IA: folE.
(4) 2,5-Diamino-6-(5'-triphosphoryl-3',4'-trihydroxy-2'-oxopentyl)-amino-4-oxopyrimidine => 7,8-Dihydroneopterin 3'-triphosphate. 7,8-Dihydroneopterin 3'-triphosphate + H2O <=> 2,5-Diamino-6-(5'-triphosphoryl-3',4'-trihydroxy-2'-oxopentyl)-amino-4-oxopyrimidine (R04639, EC 3.5.4.16). Catalysed by GTP cyclohydrolase IA: folE.
(5) 7,8-Dihydroneopterin 3'-triphosphate => 6-Pyruvoyltetrahydropterin. 7,8-Dihydroneopterin 3'-triphosphate <=> 6-Pyruvoyltetrahydropterin + Triphosphate (R04286, EC 4.2.3.12). Catalysed by 6-pyruvoyltetrahydropterin/6-carboxytetrahydropterin synthase: ATTO_06150.
(6) 6-Pyruvoyltetrahydropterin => Tetrahydrobiopterin. Reaction R08208. No gene is listed for this step.

[Further reactions]
- Dihydrofolate <=> Tetrahydrofolate. Tetrahydrofolate + NAD+ <=> Dihydrofolate + NADH + H+ (R00936, EC 1.5.1.3). Catalysed by dihydrofolate reductase: ATTO_11450.
- Dihydrofolate <=> Tetrahydrofolate. Tetrahydrofolate + NADP+ <=> Dihydrofolate + NADPH + H+ (R00939, EC 1.5.1.3). Catalysed by dihydrofolate reductase: ATTO_11450.
- 7,8-Dihydroneopterin 3'-triphosphate => 6-Carboxy-5,6,7,8-tetrahydropterin. 7,8-Dihydroneopterin 3'-triphosphate + H2O <=> 6-Carboxy-5,6,7,8-tetrahydropterin + Acetaldehyde + Triphosphate (R09959, EC 4.1.2.50). Catalysed by 6-pyruvoyltetrahydropterin/6-carboxytetrahydropterin synthase: ATTO_06150.
- Dihydrofolate <=> Folate. Dihydrofolate + NAD+ <=> Folate + NADH + H+ (R02235, EC 1.5.1.3). Catalysed by dihydrofolate reductase: ATTO_11450.
- Folate => Tetrahydrofolate. Tetrahydrofolate + 2 NAD+ <=> Folate + 2 NADH + 2 H+ (R00937, EC 1.5.1.3). Catalysed by dihydrofolate reductase: ATTO_11450.
- Folate => Tetrahydrofolate. Tetrahydrofolate + 2 NADP+ <=> Folate + 2 NADPH + 2 H+ (R00940, EC 1.5.1.3). Catalysed by dihydrofolate reductase: ATTO_11450.
- Dihydrofolate <=> Folate. Dihydrofolate + NADP+ <=> Folate + NADPH + H+ (R02236, EC 1.5.1.3). Catalysed by dihydrofolate reductase: ATTO_11450.
- 7,8-Dihydrobiopterin => Tetrahydrobiopterin. Tetrahydrobiopterin + NADP+ <=> 7,8-Dihydrobiopterin + NADPH + H+ (R11765, EC 1.5.1.3). Catalysed by dihydrofolate reductase: ATTO_11450.
